AGORA2 Proteus vulgaris CSUR P1868: Histidine metabolism
Organism: Proteus vulgaris CSUR P1868
11 reactions and 10 genes.
Reactions are grouped by the subsystem they have in other AGORA2 strains.

1. ATP phosphoribosyltransferase (ATPPRT), EC 2.4.2.17
   ATP + 5-Phospho-alpha-D-ribose 1-diphosphate → Diphosphate + 1-(5-Phosphoribosyl)-ATP  (cytoplasm)
   Genes: Proteus_vulgaris_CSUR_P1868__.RAST.CDS.2189

2. phosphoribosyl-ATP pyrophosphatase (PRATPP), EC 3.6.1.31
   H2O + 1-(5-Phosphoribosyl)-ATP → H+ + Diphosphate + 1-(5-Phosphoribosyl)-AMP  (cytoplasm)
   Genes: Proteus_vulgaris_CSUR_P1868__.RAST.CDS.2196 and Proteus_vulgaris_CSUR_P1868__.RAST.CDS.2196

3. phosphoribosyl-AMP cyclohydrolase (PRAMPC), EC 3.5.4.19
   H2O + 1-(5-Phosphoribosyl)-AMP → 1-(5-Phosphoribosyl)-5-[(5-phosphoribosylamino)methylideneamino]imidazole-4-carboxamide  (cytoplasm)
   Genes: Proteus_vulgaris_CSUR_P1868__.RAST.CDS.2196 and Proteus_vulgaris_CSUR_P1868__.RAST.CDS.2196

4. 1-(5-phosphoribosyl)-5-[(5-phosphoribosylamino)methylideneamino)imidazole-4-carboxamide isomerase (PRMICI), EC 5.3.1.16
   1-(5-Phosphoribosyl)-5-[(5-phosphoribosylamino)methylideneamino]imidazole-4-carboxamide ⇌ 5-[(5-phospho-1-deoxyribulos-1-ylamino)methylideneamino]-1-(5-phosphoribosyl)imidazole-4-carboxamide  (cytoplasm)
   Genes: Proteus_vulgaris_CSUR_P1868__.RAST.CDS.2194

5. Imidazole-glycerol-3-phosphate synthase (IG3PS), EC 2.4.2.-
   L-glutamine + 5-[(5-phospho-1-deoxyribulos-1-ylamino)methylideneamino]-1-(5-phosphoribosyl)imidazole-4-carboxamide → 5-Amino-1-(5-Phospho-D-ribosyl)imidazole-4-carboxamide + D-erythro-1-(Imidazol-4-yl)glycerol 3-phosphate + L-glutamate + H+  (cytoplasm)
   Genes: Proteus_vulgaris_CSUR_P1868__.RAST.CDS.2195 and Proteus_vulgaris_CSUR_P1868__.RAST.CDS.2193

6. imidazoleglycerol-phosphate dehydratase (IGPDH), EC 4.2.1.19
   D-erythro-1-(Imidazol-4-yl)glycerol 3-phosphate → H2O + 3-(Imidazol-4-yl)-2-oxopropyl phosphate  (cytoplasm)
   Genes: Proteus_vulgaris_CSUR_P1868__.RAST.CDS.2192

7. Histidinol-phosphate aminotransferase (EC 2.6.1.9) (HSTPTr)
   2-Oxoglutarate + L-Histidinol phosphate ⇌ L-glutamate + 3-(Imidazol-4-yl)-2-oxopropyl phosphate  (cytoplasm)
   Genes: Proteus_vulgaris_CSUR_P1868__.RAST.CDS.2191 and unknown gene

8. histidinol-phosphatase (HISTP), EC 3.1.3.15
   H2O + L-Histidinol phosphate → L-Histidinol + phosphate  (cytoplasm)
   Genes: Proteus_vulgaris_CSUR_P1868__.RAST.CDS.2192

9. L-histidinol:NAD+ oxidoreductase (HISTDOX)
   L-Histidinol + NAD+ ⇌ H+ + L-Histidinal + NADH  (cytoplasm)
   Genes: Proteus_vulgaris_CSUR_P1868__.RAST.CDS.2190

10. L-histidinal:NAD+ oxidoreductase (HISTLOX)
   H2O + L-Histidinal + NAD+ → 2 H+ + L-histidine + NADH  (cytoplasm)
   Genes: Proteus_vulgaris_CSUR_P1868__.RAST.CDS.2190

11. Imidazole Acetaldeyde Dehydrogenase (IMACTD), EC 1.2.1.3
   H2O + imidazole-4-acetaldehyde + NAD+ → 2 H+ + imidazol-4-ylacetate + NADH  (cytoplasm)
   Genes: Proteus_vulgaris_CSUR_P1868__.RAST.CDS.1659 or Proteus_vulgaris_CSUR_P1868__.RAST.CDS.4117